Carbohydrate-active enzymes of one genome, by CAZy family (locus or protein name [GenBank protein]).
Glycoside Hydrolases (GH) in 9 proteins; GlycosylTransferases (GT) in 22 proteins; Carbohydrate Esterases (CE) in 1 proteins; Carbohydrate-Binding Modules (CBM) in 3 proteins

GH3
  A6L28_09885 [ANX20289.1]
GH23
  A6L28_05165 [ANX19479.1]
  A6L28_02430 [ANX19023.1]
GH23+CBM50+CBM50
  A6L28_06035 [ANX19630.1]
GH65
  A6L28_03130 [ANX19141.1]
GH102
  A6L28_01095 [ANX18802.1]
GH103
  A6L28_06115 [ANX19646.1]
GH108
  A6L28_07185 [ANX19826.1]
GHnc
  A6L28_10985 [ANX20477.1]
GT2
  A6L28_03905 [ANX19280.1]
  A6L28_06380 [ANX19689.1]
  A6L28_02540 [ANX19043.1]
GT4
  A6L28_10265 (fragment) [ANX20353.1]
  A6L28_01935 [ANX18935.1]
  A6L28_03900 [ANX19279.1]
  A6L28_08260 (fragment) [ANX20648.1]
GT4+GT97
  A6L28_00855 [ANX18763.1]
GT9
  A6L28_01265 [ANX18831.1]
  A6L28_04825 [ANX19424.1]
GT19
  A6L28_00135 [ANX18633.1]
GT25
  A6L28_02545 [ANX19044.1]
  A6L28_02555 [ANX19046.1]
GT28
  A6L28_03315 [ANX19173.1]
GT30
  A6L28_01165 [ANX18814.1]
GT51
  A6L28_02965 [ANX19113.1]
  A6L28_10190 [ANX20340.1]
GT52
  A6L28_07730 [ANX19916.1]
GT104
  A6L28_07645 [ANX19903.1]
GT107+GT107
  A6L28_00780 (fragment) [ANX20529.1]
GT119
  A6L28_03310 [ANX20564.1]
CE11
  A6L28_01145 [ANX18811.1]
CBM50
  A6L28_00620 [ANX18719.1]
CBM50+CBM50
  A6L28_05045 [ANX19460.1]

Together, these records describe Neisseria meningitidis M12752.